INTELLECTUAL DEVELOPMENTAL DISORDER WITH MUSCLE TONE ABNORMALITIES AND DISTAL SKELETAL DEFECTS
Mus musculus, Rat Genome Database disease ontology annotations

This disease is an autosomal recessive disorder characterized by global developmental delay apparent in infancy manifest as speech delay and late walking by a few years. Affected individuals have hypertonia or, more rarely, hypotonia; a notable common feature is facial myokymia with corresponding EMG findings.

Identifier: DOID:9008164
Synonyms: IDDMDS; LGI3-RELATED CONDITION; PERIPHERAL NERVE HYPEREXCITABILITY SYNDROME; PNHS
Parent terms: is a intellectual disability; is a musculoskeletal system disease
Evidence codes: ISO sequence orthology

Genes annotated directly (1):
- Lgi3 (leucine-rich repeat LGI family, member 3): ISO from OMIM; ISO from ClinVar PMID:25741868
